EMBL GEMs Gilliamella apicola wkB1: Citric Acid Cycle
Organism: Gilliamella apicola wkB1
7 reactions and 11 genes.
The model file names no subsystems; reactions are grouped by the subsystem or pathway that their identifiers have in BiGG, VMH, KEGG or MetaCyc, so a group may be only a fragment of its pathway.

1. Malate dehydrogenase, EC 1.1.1.37
   L-Malate + NAD+ ⇌ H+ + NADH + Oxaloacetate  (cytosol)
   Genes: GAPWK_RS11860 [WP_038517540_1]

2. Citrate synthase, EC 2.3.3.3
   Acetyl-CoA + H2O + Oxaloacetate → Citrate + CoA + H+  (cytosol)
   Genes: GAPWK_RS12060 [WP_025316478_1]

3. Aconitase, EC 4.2.1.3
   Citrate ⇌ Isocitrate  (cytosol)
   Genes: GAPWK_RS12070 [WP_025316480_1]

4. Isocitrate dehydrogenase (NADP), EC 1.1.1.42
   Isocitrate + NADP+ ⇌ 2-Oxoglutarate + CO2 + NADPH  (cytosol)
   Genes: icd [WP_025316479_1]

5. Citrate lyase, EC 4.1.3.6
   Citrate → Acetate + Oxaloacetate  (cytosol)
   Genes: citD [WP_025316271_1] and citE [WP_025316272_1] and citF [WP_080692493_1] and WP_080692494.1

6. Succinate dehydrogenase, EC 1.3.5.1
   FADH2 + Fumarate → FAD + Succinate  (cytosol)
   Genes: GAPWK_RS06245 [WP_025315400_1]

7. Succinyl-CoA synthetase (ADP-forming), EC 6.2.1.5
   ATP + CoA + Succinate ⇌ ADP + Phosphate + Succinyl-CoA  (cytosol)
   Genes: sucD [WP_025316176_1] and sucC [WP_025316177_1]